Homologous recombination - Stomoxys calcitrans (stable fly)
KEGG pathway scac03440
Organism: Stomoxys calcitrans (stable fly) (Eukaryotes > Animals > Insects > Diptera)
Genes are placed on KEGG's reference pathway by orthology. The organism may not use every step.
Only part of this genome's gene assignments is listed here.
Class: Genetic Information Processing > Replication and repair

Homologous recombination (HR) is essential for the accurate repair of DNA double-strand breaks (DSBs), potentially lethal lesions. HR takes place in the late S-G2 phase of the cell cycle and involves the generation of a single-stranded region of DNA, followed by strand invasion, formation of a Holliday junction, DNA synthesis using the intact strand as a template, branch migration and resolution. It is investigated that RecA/Rad51 family proteins play a central role. The breast cancer susceptibility protein Brca2 and the RecQ helicase BLM (Bloom syndrome mutated) are tumor suppressors that maintain genome integrity, at least in part, through HR.

## Interactions and regulation (reference wiring, genes placed by orthology)
* Key: -> activation, -| inhibition, => induced expression, =| repressed expression, --- binding, -+- dissociation, ..> indirect effect, -/- lost interaction, ... state change.
* rad50 --- mre11
* rad50 is linked to 106090916 [NBN] (relation type not given)

## Genes
* PNPase (106083635): polyribonucleotide nucleotidyltransferase 1, mitochondrial [K00962; EC 2.7.7.8]
* Cdk1 (106085147): cyclin-dependent kinase 1 [K02087; EC 2.7.11.22, 2.7.11.23]
* Cdk2 (106081326): cyclin-dependent kinase 2 [K02206; EC 2.7.11.22]
* Mcm5 (106094495): DNA replication licensing factor MCM5 [K02209; EC 5.6.2.3]
* Mcm7 (106086617): DNA replication licensing factor MCM7 [K02210; EC 5.6.2.3]
* dpa (106096121): DNA replication licensing factor MCM4 [K02212; EC 5.6.2.3]
* grp (106082767): serine/threonine-protein kinase grp [K02216; EC 2.7.11.1]
* PolD1 (106089977): DNA polymerase delta catalytic subunit [K02327; EC 2.7.7.7]
* PolD2 (106087498): DNA polymerase delta small subunit [K02328]
* Mcm2 (106080416): DNA replication licensing factor MCM2 [K02540; EC 5.6.2.3]
* Mcm3 (106082482): DNA replication licensing factor MCM3 [K02541; EC 5.6.2.3]
* Mcm6 (106081391): DNA replication licensing factor MCM6 [K02542; EC 5.6.2.3]
* Rad1 (106084986): cell cycle checkpoint protein RAD1 [K02830; EC 3.1.11.2]
* mtSSB (106081589): single-stranded DNA-binding protein, mitochondrial [K03111]
* Top3alpha (106083365): DNA topoisomerase 3-alpha [K03165; EC 5.6.2.1]
* Top3beta (106087111): DNA topoisomerase 3-beta [K03165; EC 5.6.2.1]
* PolD3 (106085836): uncharacterized protein DDB_G0286299 [K03504]
* spn-A (106086735): DNA repair protein RAD51 homolog A [K04482]
* tefu (106086305): serine/threonine-protein kinase ATM isoform X1 [K04728; EC 2.7.11.1]
* 106089666: serine/threonine-protein kinase ATR [K06640; EC 2.7.11.1]
* lok (106083079): ovarian-specific serine/threonine-protein kinase Lok isoform X1 [K06641; EC 2.7.11.1]
* Rad17 (106086893): cell cycle checkpoint protein RAD17 [K06662]
* RpA-70 (106088734): replication protein A 70 kDa DNA-binding subunit [K07466]
* Mlh1 (106090131): DNA mismatch repair protein Mlh1 isoform X1 [K08734]
* Msh6 (106095142): probable DNA mismatch repair protein Msh6 [K08737]
* mus81 (106092785): crossover junction endonuclease MUS81 [K08991; EC 3.1.22.-]
* 106085301: ubiquitin-conjugating enzyme E2 N [K10580; EC 2.3.2.23]
* HERC2 (106085523): probable E3 ubiquitin-protein ligase HERC2 [K10595; EC 2.3.2.26]
* 106090484: ubiquitin-conjugating enzyme E2 variant 1 [K10704]
* mus101 (106085111): DNA topoisomerase 2-binding protein 1 [K10728]
* RecQ4 (106091083): uncharacterized protein LOC106091083 [K10730; EC 5.6.2.4]
* RPA2 (106080585): replication protein A 32 kDa subunit [K10739]
* RPA3 (106089162): uncharacterized protein LOC106089162 [K10740]
* Dna2 (106084992): DNA replication ATP-dependent helicase/nuclease Dna2 [K10742; EC 5.6.2.3, 3.1.-.-]
* tos (106090331): exonuclease 1 [K10746; EC 3.1.-.-]
* mre11 (106083948): double-strand break repair protein MRE11 [K10865]
* rad50 (106091600): DNA repair protein RAD50 [K10866; EC 3.6.-.-]
* 106090916: nibrin [K10867]
* 106096362: DNA repair protein RAD51 homolog 3 [K10870]
* Rad51D (106082321): DNA repair protein RAD51 homolog 4 [K10871]
* okr (106086325): DNA repair and recombination protein RAD54-like isoform X1 [K10875; EC 5.6.2.-]
* 106086410: DNA repair protein XRCC3 isoform X1 [K10880]
* mms4 (106081028): uncharacterized protein LOC106081028 [K10882; EC 3.1.22.-]
* Fancm (106083252): uncharacterized protein LOC106083252 [K10896]
* 106086389: Werner syndrome ATP-dependent helicase-like [K10900; EC 5.6.2.4]
* Blm (106088667): Bloom syndrome protein homolog [K10901; EC 5.6.2.4]
* RecQ5 (106089150): ATP-dependent DNA helicase Q5 [K10902; EC 5.6.2.4]
* Hus1-like (106090268): checkpoint protein HUS1 isoform X1 [K10903]
* Rad9 (106090207): cell cycle checkpoint control protein RAD9A [K10994; EC 3.1.11.2]
* pds5 (106095325): sister chromatid cohesion protein PDS5 [K11267]
* 131996380: histone H1/5 [K11275]
* slx1 (106094679): structure-specific endonuclease subunit SLX1 homolog [K15078; EC 3.6.1.-]
* Pif1 (106081736): ATP-dependent DNA helicase PIF1 [K15255; EC 5.6.2.3]
* Gen (106082371): flap endonuclease GEN [K15338; EC 3.1.-.-]
* 106093554: LOW QUALITY PROTEIN: uncharacterized protein LOC106093554 [K20780]
* 106085855: fidgetin-like protein 1 isoform X1 [K22766; EC 5.6.2.-]
* SMC5 (106091973): structural maintenance of chromosomes protein 5-like [K22803]
* SMC6 (106087659): structural maintenance of chromosomes protein 6 [K22804]
* Nse1 (106089205): non-structural maintenance of chromosomes element 1 homolog [K22817; EC 2.3.2.27]
* MAGE (106083585): melanoma-associated antigen D2 [K22823]
* Nse4 (106088802): EP300-interacting inhibitor of differentiation 3 [K22825]
